farnesylcysteine salvage pathway

Organism: Zea mays CML277
Source: MaizeGDB_E2P2_CML277 E2P2 pathway table (computationally predicted pathway/genome database)

Reactions in order:
1. S-(2E,6E)-farnesyl-L-cysteine + dioxygen + H2O => (2E,6E)-farnesal + L-cysteine + hydrogen peroxide (EC 1.8.3.6; RXN-11623)
   no enzyme is linked to this step in the database
2. (2E,6E)-farnesal + NADPH + H+ => (2E,6E)-farnesol + NADP+ (EC 1.1.1.216; FARNESOL-DEHYDROGENASE-RXN)
   no enzyme is linked to this step in the database
3. CTP + (2E,6E)-farnesol => CDP + (2E,6E)-farnesyl phosphate + H+ (EC 2.7.1.216; RXN-11625)
   enzyme: farnesol kinase, encoded by Zm00024ab198330, Zm00024ab376350
4. (2E,6E)-farnesyl phosphate + CTP => (2E,6E)-farnesyl diphosphate + CDP (EC 2.7.4.32; RXN-11626)
   no enzyme is linked to this step in the database

Genes (2): Zm00024ab198330, Zm00024ab376350

Identifier: PWY-6577
Synonyms: farnesylcysteine detoxification pathway; (E,E)-farnesyl diphosphate biosynthesis II; all trans-farnesyl diphosphate biosynthesis II; farnesylcysteine from farnesylated protein salvage pathway
Pathway class: All-Trans-Farnesyl-PP-Biosynthesis; Detoxification
Evidence in the reference record: computational

Summary (from the reference record of this pathway):
Protein prenylation is an important regulatory modification that can often affect the ability of proteins to interact with membranes or other proteins. Through a series of successive reactions, prenylated proteins typically end up with a C-terminal cysteine residue bearing a farnesylcysteine or geranylgeranylcysteine methyl ester. Therefore, during the process of prenylated protein degradation, S-(2E,6E)-farnesyl-L-cysteine or all-trans-geranylgeranylcysteine are typically released [PMID 17425716, 19969520]. The pathway depicted here shows a way that these isoprenylcysteine compounds can be recycled for further use in the cell while preventing the accumulation of potentially dangerous substances. For instance, free S-(2E,6E)-farnesyl-L-cysteine can cause problems for cells by acting as a competitive inhibitor of regulatory isoprenylcysteine methyltransferases (ICMTs) that modify prenylated proteins [PMID 19969520]. And, 2-trans,-6-trans-farnesol can be toxic at high levels [PMID 10938345]. Meanwhile, (2E,6E)-farnesyl diphosphate is an important compound used for protein prenylation, sterol biosynthesis, and sesquiterpene biosynthesis [PMID 10557276]. Although this pathway has been hypothesized to occur in Arabidopsis thaliana col and other important enzymatic activities associated with the pathway have been detected in Nicotiana tabacum and Ipomoea batatas, there is no direct evidence for all of the enzymes present in the pathway in any one species. It is also unclear what other species this pathway is likely to exist in. Given the widespread occurence of prenylated proteins and biosynthetic pathways that utilize (2E,6E)-farnesyl diphosphate in the plant kingdom, numerous plant species may use this pathway. However, there are alternative mechanisms for metabolizing S-(2E,6E)-farnesyl-L-cysteine and farnesylcysteine methyl esters that depend on the activity of flavin-dependent monooxygenases or cysteine Β-lyases shown to exist in pigs and rats [PMID 8199308, 2318851] which may also exist in some plants. Yeast also certainly generate farnesylated proteins [PMID 1917931], but the fate of S-(2E,6E)-farnesyl-L-cysteine and farnesylcysteine methyl esters in fungi is unknown. Currently, there is no evidence for the existence of this pathway in prokaryotes. Interestingly, blocks in early steps in this pathway can affect biological processes that depend on protein prenylation. For instance, abscisic acid (ABA)-mediated signaling in Arabidopsis thaliana col involves the targeted methylation of the farnesylcysteine residue on prenylated proteins via isoprenylcysteine methyltransferases (ICMTs). Normal ABA signaling is disrupted when mutants with lowered farnesylcysteine lyase activity have elevated levels of free S-(2E,6E)-farnesyl-L-cysteine that acts as a competitive inhibitor of ICMTs [PMID 17425716, 19969520].
